Pathway: Vitamin B6 metabolism - Shewanella zhangzhouensis
KEGG pathway szh00750
Organism: Shewanella zhangzhouensis (Prokaryotes > Bacteria > other Gammaproteobacteria > Shewanella)
The steps and any description are KEGG's general ones. This genome's genes are matched to them by orthology.
Class: Metabolism > Metabolism of cofactors and vitamins

Pyridoxal phosphate biosynthesis, erythrose-4P => pyridoxal-P (module M00124, complete in this genome):
Step 1: D-Erythrose 4-phosphate <=> 4-Phospho-D-erythronate. D-Erythrose 4-phosphate + NAD+ + H2O <=> 4-Phospho-D-erythronate + NADH + H+ (R01825, EC 1.2.1.72). Catalysed by D-erythrose 4-phosphate dehydrogenase: epd (K0H63_15235).
Step 2: 4-Phospho-D-erythronate <=> 2-Oxo-3-hydroxy-4-phosphobutanoate. 4-Phospho-D-erythronate + NAD+ <=> 2-Oxo-3-hydroxy-4-phosphobutanoate + NADH + H+ (R04210, EC 1.1.1.290). Catalysed by erythronate-4-phosphate dehydrogenase: K0H63_12035.
Step 3: 2-Oxo-3-hydroxy-4-phosphobutanoate <=> O-Phospho-4-hydroxy-L-threonine. O-Phospho-4-hydroxy-L-threonine + 2-Oxoglutarate <=> 2-Oxo-3-hydroxy-4-phosphobutanoate + L-Glutamate (R05085, EC 2.6.1.52). Catalysed by phosphoserine aminotransferase: serC (K0H63_09305).
Step 4: O-Phospho-4-hydroxy-L-threonine => 2-Amino-3-oxo-4-phosphonooxybutyrate. O-Phospho-4-hydroxy-L-threonine + NAD+ <=> 2-Amino-3-oxo-4-phosphonooxybutyrate + NADH + H+ (R05681, EC 1.1.1.262). Catalysed by 4-hydroxythreonine-4-phosphate dehydrogenase: pdxA (K0H63_15530).
Step 5: 2-Amino-3-oxo-4-phosphonooxybutyrate => 3-Amino-2-oxopropyl phosphate. 2-Amino-3-oxo-4-phosphonooxybutyrate <=> 3-Amino-2-oxopropyl phosphate + CO2 (R07406, EC 1.1.1.262). Catalysed by 4-hydroxythreonine-4-phosphate dehydrogenase: pdxA.
Step 6: 3-Amino-2-oxopropyl phosphate => Pyridoxine phosphate. 3-Amino-2-oxopropyl phosphate + 1-Deoxy-D-xylulose 5-phosphate <=> Pyridoxine phosphate + Orthophosphate + 2 H2O (R05838, EC 2.6.99.2). Catalysed by pyridoxine 5-phosphate synthase: pdxJ (K0H63_04815).
Step 7: Pyridoxine phosphate => Pyridoxal phosphate. Pyridoxine phosphate + Oxygen <=> Hydrogen peroxide + Pyridoxal phosphate (R00278, EC 1.4.3.5). Catalysed by pyridoxamine 5'-phosphate oxidase: pdxH (K0H63_11035).

Further reactions:
- O-Phospho-4-hydroxy-L-threonine => 4-Hydroxy-L-threonine. O-Phospho-4-hydroxy-L-threonine + H2O <=> 4-Hydroxy-L-threonine + Orthophosphate (R05086, EC 4.2.3.1). Catalysed by threonine synthase: thrC (K0H63_04935).
- Pyridoxine <=> Pyridoxal. Pyridoxine + Oxygen <=> Pyridoxal + Hydrogen peroxide (R01711, EC 1.4.3.5). Catalysed by pyridoxamine 5'-phosphate oxidase: pdxH.
- Pyridoxamine phosphate => Pyridoxal phosphate. Pyridoxamine phosphate + H2O + Oxygen <=> Pyridoxal phosphate + Ammonia + Hydrogen peroxide (R00277, EC 1.4.3.5). Catalysed by pyridoxamine 5'-phosphate oxidase: pdxH.
- Pyridoxamine <=> Pyridoxal. Pyridoxamine + H2O + Oxygen <=> Pyridoxal + Ammonia + Hydrogen peroxide (R01710, EC 1.4.3.5). Catalysed by pyridoxamine 5'-phosphate oxidase: pdxH.

Modules complete in this genome:
- Pyridoxal phosphate biosynthesis, erythrose-4P => pyridoxal-P (M00124)
